# Terpenoid backbone biosynthesis - Mycobacterium ostraviense
KEGG pathway mot00900
Organism: Mycobacterium ostraviense (Prokaryotes > Bacteria > Actinomycetota > Mycobacterium)
Projected from a reference pathway through KEGG orthologs, so not all of it need apply to this organism.
Class: Metabolism > Metabolism of terpenoids and polyketides

Terpenoids, also known as isoprenoids, are a large class of natural products consisting of isoprene (C5) units. There are two biosynthetic pathways, the mevalonate pathway and the non-mevalonate pathway or the MEP/DOXP pathway, for the terpenoid building blocks: isopentenyl diphosphate (IPP) and dimethylallyl diphosphate (DMAPP). The action of prenyltransferases then generates higher-order building blocks: geranyl diphosphate (GPP), farsenyl diphosphate (FPP), and geranylgeranyl diphosphate (GGPP), which are the precursors of monoterpenoids (C10), sesquiterpenoids (C15), and diterpenoids (C20), respectively. Condensation of these building blocks gives rise to the precursors of sterols (C30) and carotenoids (C40). The MEP/DOXP pathway is absent in higher animals and fungi, but in green plants the MEP/DOXP and mevalonate pathways co-exist in separate cellular compartments. The MEP/DOXP pathway, operating in the plastids, is responsible for the formation of essential oil monoterpenes and linalyl acetate, some sesquiterpenes, diterpenes, and carotenoids and phytol. The mevalonate pathway, operating in the cytosol, gives rise to triterpenes, sterols, and most sesquiterpenes.

C5 isoprenoid biosynthesis, non-mevalonate pathway (module M00096, complete in this genome)
1. D-Glyceraldehyde 3-phosphate + Pyruvate <=> 1-Deoxy-D-xylulose 5-phosphate. Pyruvate + D-Glyceraldehyde 3-phosphate <=> 1-Deoxy-D-xylulose 5-phosphate + CO2 (R05636, EC 2.2.1.7). Catalysed by 1-deoxy-D-xylulose-5-phosphate synthase: dxs (LTS72_14570).
2. 1-Deoxy-D-xylulose 5-phosphate => 2-C-Methyl-D-erythritol 4-phosphate. 2-C-Methyl-D-erythritol 4-phosphate + NADP+ <=> 1-Deoxy-D-xylulose 5-phosphate + NADPH + H+ (R05688, EC 1.1.1.267). Catalysed by 1-deoxy-D-xylulose-5-phosphate reductoisomerase: dxr (LTS72_15545).
3. 2-C-Methyl-D-erythritol 4-phosphate => 4-(Cytidine 5'-diphospho)-2-C-methyl-D-erythritol. 2-C-Methyl-D-erythritol 4-phosphate + CTP <=> 4-(Cytidine 5'-diphospho)-2-C-methyl-D-erythritol + Diphosphate (R05633, EC 2.7.7.60). Catalysed by 2-C-methyl-D-erythritol 4-phosphate cytidylyltransferase: ispD (LTS72_27770).
4. 4-(Cytidine 5'-diphospho)-2-C-methyl-D-erythritol => 2-Phospho-4-(cytidine 5'-diphospho)-2-C-methyl-D-erythritol. 4-(Cytidine 5'-diphospho)-2-C-methyl-D-erythritol + ATP <=> 2-Phospho-4-(cytidine 5'-diphospho)-2-C-methyl-D-erythritol + ADP (R05634, EC 2.7.1.148). Catalysed by 4-diphosphocytidyl-2-C-methyl-D-erythritol kinase: LTS72_02870.
5. 2-Phospho-4-(cytidine 5'-diphospho)-2-C-methyl-D-erythritol => 2-C-Methyl-D-erythritol 2,4-cyclodiphosphate. 2-Phospho-4-(cytidine 5'-diphospho)-2-C-methyl-D-erythritol <=> 2-C-Methyl-D-erythritol 2,4-cyclodiphosphate + CMP (R05637, EC 4.6.1.12). Catalysed by 2-C-methyl-D-erythritol 2,4-cyclodiphosphate synthase: ispF (LTS72_27775).
6. 2-C-Methyl-D-erythritol 2,4-cyclodiphosphate => 1-Hydroxy-2-methyl-2-butenyl 4-diphosphate. 2-C-Methyl-D-erythritol 2,4-cyclodiphosphate + 2 Reduced ferredoxin <=> 1-Hydroxy-2-methyl-2-butenyl 4-diphosphate + H2O + 2 Oxidized ferredoxin (R08689, EC 1.17.7.1). Catalysed by (E)-4-hydroxy-3-methylbut-2-enyl-diphosphate synthase: ispG (LTS72_15535). Alternatively: 1-Hydroxy-2-methyl-2-butenyl 4-diphosphate + H2O + Oxidized flavodoxin <=> 2-C-Methyl-D-erythritol 2,4-cyclodiphosphate + Reduced flavodoxin (R10859, EC 1.17.7.3). Catalysed by (E)-4-hydroxy-3-methylbut-2-enyl-diphosphate synthase: ispG.
7. 1-Hydroxy-2-methyl-2-butenyl 4-diphosphate => Isopentenyl diphosphate. 1-Hydroxy-2-methyl-2-butenyl 4-diphosphate + 2 Reduced ferredoxin + 2 H+ <=> Isopentenyl diphosphate + 2 Oxidized ferredoxin + H2O (R05884, EC 1.17.7.4). Catalysed by 4-hydroxy-3-methylbut-2-en-1-yl diphosphate reductase: LTS72_03420.
8. Isopentenyl diphosphate <=> Dimethylallyl diphosphate (R01123, EC 5.3.3.2). Catalysed by isopentenyl-diphosphate Delta-isomerase: fni (LTS72_01140).

C10-C20 isoprenoid biosynthesis, bacteria (module M00364, complete in this genome)
1. Dimethylallyl diphosphate + Isopentenyl diphosphate => Geranyl diphosphate. Dimethylallyl diphosphate + Isopentenyl diphosphate <=> Diphosphate + Geranyl diphosphate (R01658, EC 2.5.1.1). Catalysed by geranylgeranyl diphosphate synthase, type I: LTS72_01175, LTS72_08530.
2. Geranyl diphosphate + Isopentenyl diphosphate => trans,trans-Farnesyl diphosphate. Geranyl diphosphate + Isopentenyl diphosphate <=> Diphosphate + trans,trans-Farnesyl diphosphate (R02003, EC 2.5.1.10). Catalysed by geranylgeranyl diphosphate synthase, type I: LTS72_01175, LTS72_08530.
3. trans,trans-Farnesyl diphosphate + Isopentenyl diphosphate => Geranylgeranyl diphosphate. trans,trans-Farnesyl diphosphate + Isopentenyl diphosphate <=> Diphosphate + Geranylgeranyl diphosphate (R02061, EC 2.5.1.29). Catalysed by geranylgeranyl diphosphate synthase, type I: LTS72_01175, LTS72_08530.

Further reactions
  Acetyl-CoA <=> Acetoacetyl-CoA. 2 Acetyl-CoA <=> CoA + Acetoacetyl-CoA (R00238, EC 2.3.1.16, 2.3.1.9). Catalysed by acetyl-CoA C-acetyltransferase: LTS72_00055, LTS72_01915, LTS72_02225, LTS72_03215, LTS72_04960, LTS72_05115, LTS72_10510, LTS72_23410, LTS72_27985, LTS72_28060.
  Geranyl diphosphate + Isopentenyl diphosphate => 2-cis,6-trans-Farnesyl diphosphate. Geranyl diphosphate + Isopentenyl diphosphate <=> 2-cis,6-trans-Farnesyl diphosphate + Diphosphate (R08528, EC 2.5.1.68). Catalysed by short-chain Z-isoprenyl diphosphate synthase: LTS72_03280.
  2-cis,6-trans-Farnesyl diphosphate => trans,octacis-Decaprenyl diphosphate. 2-cis,6-trans-Farnesyl diphosphate + 7 Isopentenyl diphosphate <=> trans,octacis-Decaprenyl diphosphate + 7 Diphosphate (R09244, EC 2.5.1.86). Catalysed by trans,polycis-decaprenyl diphosphate synthase: LTS72_06410.
  1-Hydroxy-2-methyl-2-butenyl 4-diphosphate => Dimethylallyl diphosphate. Dimethylallyl diphosphate + 2 Oxidized ferredoxin + H2O <=> 1-Hydroxy-2-methyl-2-butenyl 4-diphosphate + 2 Reduced ferredoxin + 2 H+ (R08210, EC 1.17.7.4). Catalysed by 4-hydroxy-3-methylbut-2-en-1-yl diphosphate reductase: LTS72_03420.

Compounds on the reference map, across all species
Pyruvate; Acetyl-CoA; D-Glyceraldehyde 3-phosphate; Isopentenyl diphosphate; Dimethylallyl diphosphate; Acetoacetyl-CoA; Geranyl diphosphate; Geranylgeranyl diphosphate; (S)-3-Hydroxy-3-methylglutaryl-CoA; (R)-Mevalonate; trans,trans-Farnesyl diphosphate; (R)-5-Phosphomevalonate; (2E,6E)-Farnesol; (R)-5-Diphosphomevalonate; all-trans-Hexaprenyl diphosphate; cis-1,4-Polyisoprene; 2-trans,6-trans-Farnesal; all-trans-Nonaprenyl diphosphate; all-trans-Octaprenyl diphosphate; all-trans-Heptaprenyl diphosphate; Protein C-terminal S-farnesyl-L-cysteine; di-trans,poly-cis-Undecaprenyl diphosphate; Protein C-terminal S-farnesyl-L-cysteine methyl ester; Phytyl diphosphate; ditrans,polycis-Polyprenyl diphosphate; Polyprenol; 2-C-Methyl-D-erythritol 4-phosphate; 4-(Cytidine 5'-diphospho)-2-C-methyl-D-erythritol; 2-Phospho-4-(cytidine 5'-diphospho)-2-C-methyl-D-erythritol; 1-Deoxy-D-xylulose 5-phosphate; 2-C-Methyl-D-erythritol 2,4-cyclodiphosphate; 1-Hydroxy-2-methyl-2-butenyl 4-diphosphate; Isoprene; 2-cis,6-trans-Farnesyl diphosphate; all-trans-Decaprenyl diphosphate; trans,octacis-Decaprenyl diphosphate; Farnesylcysteine; 2-cis,6-cis-Farnesyl diphosphate; tritrans,heptacis-Undecaprenyl diphosphate; trans,polycis-Polyprenyl diphosphate; S-Farnesyl protein; trans,trans-Farnesyl phosphate; Isopentenyl phosphate; (R)-Mevalonate 3-phosphate; (R)-Mevalonate 3,5-bisphosphate; trans-Anhydromevalonate 5-phosphate

Modules complete in this genome
  C10-C20 isoprenoid biosynthesis, bacteria (M00364)
  C10-C20 isoprenoid biosynthesis, archaea (M00365)
  C5 isoprenoid biosynthesis, non-mevalonate pathway (M00096)

Related pathways
  Glycolysis / Gluconeogenesis; Steroid biosynthesis; Ubiquinone and other terpenoid-quinone biosynthesis; Cysteine and methionine metabolism; Carotenoid biosynthesis
